Chorismate biosynthesis in Pseudomonas syringae pv. tomato str. DC3000

Class: Metabolic intermediate biosynthesis. Proteins placed by automatic annotation (unreviewed entries).

Sub-pathway: chorismate from D-erythrose 4-phosphate and phosphoenolpyruvate
Step 1 of 7: 3-deoxy-7-phosphoheptulonate synthase (EC 2.5.1.54). Genes: aroF-2 (PSPTO_3027, Q880X3), aroF-1 (PSPTO_2275, Q883S5)
  D-erythrose 4-phosphate + phosphoenolpyruvate + H2O = 7-phospho-2-dehydro-3-deoxy-D-arabino-heptonate + phosphate [RHEA:14717]
Step 4 of 7: shikimate dehydrogenase (NADP(+)) (EC 1.1.1.25). Genes: aroE (PSPTO_2348, Q883K8), aroE (PSPTO_0169, Q88B50)
  shikimate + NADP(+) = 3-dehydroshikimate + NADPH + H(+) [RHEA:17737]
